Organism: Streptomyces armeniacus. Proteins placed by automatic annotation (unreviewed entries).

Sub-pathway: XMP from IMP
Step 1 of 1: IMP dehydrogenase (EC 1.1.1.205). Genes: guaB (DVA86_32225, A0A345XY35)
  IMP + NAD(+) + H2O = XMP + NADH + H(+) [RHEA:11708]

Pathway: XMP biosynthesis via de novo pathway (purine metabolism) in Streptomyces armeniacus.
